Riboflavin biosynthesis in Agarivorans albus MKT 106

Class: Cofactor biosynthesis. Proteins placed by automatic annotation (unreviewed entries).

Sub-pathway: 2-hydroxy-3-oxobutyl phosphate from D-ribulose 5-phosphate
Step 1 of 1: 3,4-dihydroxy-2-butanone-4-phosphate synthase (EC 4.1.99.12). Genes: ribB (AALB_1183, R9PIL9), ribB (AALB_3004, R9PNJ8)
  D-ribulose 5-phosphate = (2S)-2-hydroxy-3-oxobutyl phosphate + formate + H(+) [RHEA:18457]

Sub-pathway: 5-amino-6-(D-ribitylamino)uracil from GTP
Step 1 of 4: GTP cyclohydrolase II (EC 3.5.4.25). Genes: ribA (AALB_3316, R9PTY6)
  GTP + 4 H2O = 2,5-diamino-6-hydroxy-4-(5-phosphoribosylamino)-pyrimidine + formate + 2 phosphate + 3 H(+) [RHEA:23704]
Step 2 of 4: diaminohydroxyphosphoribosylaminopyrimidine deaminase (EC 3.5.4.26); 5-amino-6-(5-phosphoribosylamino)uracil reductase (EC 1.1.1.193). Genes: AALB_3002 (R9PNF5)
  2,5-diamino-6-hydroxy-4-(5-phosphoribosylamino)-pyrimidine + H2O + H(+) = 5-amino-6-(5-phospho-D-ribosylamino)uracil + NH4(+) [RHEA:21868]
  5-amino-6-(5-phospho-D-ribitylamino)uracil + NADP(+) = 5-amino-6-(5-phospho-D-ribosylamino)uracil + NADPH + H(+) [RHEA:17845]

Sub-pathway: riboflavin from 2-hydroxy-3-oxobutyl phosphate and 5-amino-6-(D-ribitylamino)uracil
Step 1 of 2: 6,7-dimethyl-8-ribityllumazine synthase (EC 2.5.1.78). Genes: ribH (AALB_3005, R9PNQ2)
  (2S)-2-hydroxy-3-oxobutyl phosphate + 5-amino-6-(D-ribitylamino)uracil = 6,7-dimethyl-8-(1-D-ribityl)lumazine + phosphate + 2 H2O + H(+) [RHEA:26152]
